Disease: growth hormone insensitivity syndrome with immune dysregulation 2
Species: Mus musculus
Database: Rat Genome Database disease ontology annotations
Description: A syndrome that is characterized by short stature due to insensitivity to growth hormone and that has material basis in heterozygous mutation in the STAT5B gene on chromosome 17q21.
Identifier: DOID:0080837
Synonyms: GHISID2; growth hormone insensitivity syndrome with immune dysregulation 2, autosomal dominant; growth hormone insensitivity with immune dysregulation 2; growth hormone insensitivity with immune dysregulation 2, autosomal dominant
Parent terms: is a autosomal dominant disease; is a Growth Hormone Insensitivity with Immune Dysregulation
Evidence codes: ISO sequence orthology

Genes annotated directly (1):
- Stat5b (signal transducer and activator of transcription 5B): ISO from OMIM; ISO from ClinVar PMID:25741868
